Methionine Metabolism in Lentibacillus persicus DSM 22530
Subsystem of EMBL GEMs Lentibacillus persicus DSM 22530, a genome-scale metabolic model of Lentibacillus persicus DSM 22530. It holds 15 reactions and 10 genes.
The model file names no subsystems; reactions are grouped by the subsystem or pathway that their identifiers have in BiGG, VMH, KEGG or MetaCyc, so a group may be only a fragment of its pathway.

1. Homoserine O trans acetylase (HSERTA), EC 2.3.1.31
   Acetyl-CoA + L-Homoserine ⇌ CoA + O Acetyl L homoserine  (cytosol)
   Genes: WP_090080028.1 or WP_090087760.1

2. O acetylhomoserine  thiol  lyase (AHSERL2), EC 2.5.1.49
   Hydrogen sulfide + O Acetyl L homoserine → Acetate + H+ + L-Homocysteine  (cytosol)
   Genes: WP_090087760.1

3. Methionine synthase (METS), EC 2.1.1.13
   5-Methyltetrahydrofolate + L-Homocysteine → H+ + L-Methionine + 5,6,7,8-Tetrahydrofolate  (cytosol)
   Genes: WP_090085377.1 or WP_090087108.1

4. Methionine adenosyltransferase (METAT), EC 2.5.1.6
   ATP + H2O + L-Methionine → S-Adenosyl-L-methionine + Phosphate + Diphosphate  (cytosol)
   Genes: WP_090084602.1

5. Cytosine 5 methyltransferase (CYTOM), EC 2.1.1.37
   S-Adenosyl-L-methionine + Cytosine ⇌ S-Adenosyl-L-homocysteine + H+ + 5-Methylcytosine  (cytosol)

6. S-adenosylhomocysteine nucleosidase (AHCYSNS), EC 3.2.2.9
   S-Adenosyl-L-homocysteine + H2O → Adenine + S-Ribosyl-L-homocysteine  (cytosol)
   Genes: WP_090081334.1

7. S-ribosylhomocysteine cleavage enzyme (RHCCE), EC 4.4.1.21
   S-Ribosyl-L-homocysteine → 4,5-dihydroxy-2,3-pentanedione + L-Homocysteine  (cytosol)
   Genes: WP_090085141.1

8. 4,5-dihydroxy-2,3-pentanedione cyclization (spontaneous) (DHPTDCs)
   4,5-dihydroxy-2,3-pentanedione → H2O + 4-hydroxy-5-methyl-3(2H)-furanone  (cytosol)
   Genes: none (spontaneous)

9. Methionine g lyase (METGL), EC 4.4.1.11
   H2O + L-Methionine → 2-Oxobutanoate + Ammonium + Methanethiol  (cytosol)
   Genes: WP_090087754.1

10. Homoserine O-succinyltransferase (HSST), EC 2.3.1.46
   L-Homoserine + Succinyl-CoA → CoA + O-Succinyl-L-homoserine  (cytosol)
   Genes: WP_090080028.1

11. O-succinylhomoserine lyase (L-cysteine) (SHSL1), EC 2.5.1.48
   L-Cysteine + O-Succinyl-L-homoserine → L-Cystathionine + H+ + Succinate  (cytosol)
   Genes: WP_090087760.1

12. Cystathionine b-lyase (CYSTL), EC 4.4.1.8
   L-Cystathionine + H2O → L-Homocysteine + Ammonium + Pyruvate  (cytosol)
   Genes: WP_090084664.1

13. O succinylhomoserine lyase  H2S (SHSL2), EC 2.5.1.-, 2.5.1.48
   Hydrogen sulfide + O-Succinyl-L-homoserine → L-Homocysteine + Succinate  (cytosol)
   Genes: WP_090086299.1

14. O-succinylhomoserine lyase (H2S) (SHSL2r), EC 2.5.1.48
   Hydrogen sulfide + O-Succinyl-L-homoserine → H+ + L-Homocysteine + Succinate  (cytosol)
   Genes: WP_090087760.1

15. O succinylhomoserine lyase  elimination   reversible (SHSL4r), EC 4.2.99.9
   H2O + O-Succinyl-L-homoserine → 2-Oxobutanoate + H+ + Ammonium + Succinate  (cytosol)
   Genes: WP_090086299.1